Organism: Brassica oleracea
Source: MapMan bin assignment (PLAZA 5.0)

Genes assigned to this bin (5):
BolC9t60043H, BolC3t12731H, BolC2t06122H, BolC3t18472H, BolC9t53878H

MapMan bin: Protein biosynthesis > ribosome biogenesis > small ribosomal subunit (SSU) > SSU proteome > component RPS28
Identifier: 17.1.3.1.30
Parent bin: Protein biosynthesis > ribosome biogenesis > small ribosomal subunit (SSU) > SSU proteome
